diphthamide biosynthesis II (eukaryotes)

Organism: Zea mays B73
Source: MaizeGDB_E2P2_B73 E2P2 pathway table (computationally predicted pathway/genome database)

Steps:
1. S-adenosyl-L-methionine + an L-histidine-[translation elongation factor 2] => a 2-[(3S)-3-amino-3-carboxypropyl]-L-histidine-[translation elongation factor 2] + S-methyl-5'-thioadenosine + H+ (EC 2.5.1.108; RXN-11371)
   enzyme: 2-(3-amino-3-carboxypropyl)histidine synthase, encoded by Zm00001eb064030, Zm00001eb258780, Zm00001eb274880, Zm00001eb389160
2. 4 S-adenosyl-L-methionine + a 2-[(3S)-3-amino-3-carboxypropyl]-L-histidine-[translation elongation factor 2] => a diphthine methyl ester-[translation elongation factor 2] + 4 S-adenosyl-L-homocysteine + 3 H+ (EC 2.1.1.314; RXN-15775)
   enzyme: diphthine methyl ester synthase, encoded by Zm00001eb017150
3. a diphthine methyl ester-[translation elongation factor 2] + H2O => a diphthine-[translation elongation factor 2] + methanol + H+ (EC 3.1.1.97; RXN-15776)
   enzyme: methylated diphthine methylhydrolase, encoded by Zm00001eb426250
4. a diphthine-[translation elongation factor 2] + ammonium + ATP => H+ + a diphthamide-[translation elongation factor 2] + AMP + diphosphate (EC 6.3.1.14; DIPHTINE--AMMONIA-LIGASE-RXN)
   enzyme: diphthine--ammonia ligase, encoded by Zm00001eb258450

Genes (7): Zm00001eb064030, Zm00001eb258780, Zm00001eb274880, Zm00001eb389160, Zm00001eb017150, Zm00001eb426250, Zm00001eb258450

Identifier: PWY-7546
Pathway class: Diphthamide Biosynthesis
Evidence in the reference record: computational
